Organism: Aspergillus ibericus CBS 121593. Proteins placed by automatic annotation (unreviewed entries).

Other members. Genes: BO80DRAFT_378227 (A0A395H4A5), BO80DRAFT_403249 (A0A395H707)

Pathway: biotin biosynthesis (cofactor biosynthesis) in Aspergillus ibericus CBS 121593.
